TCA cycle in Ferribacterium limneticum 77

Genome GCF_020510565.1 (Betaproteobacteria); 14 of 16 orthologous groups present.

- GltA, Citrate synthase (COG0372; EC 2.3.3.16): KI610_RS08885 (WP_226498285.1, 432 aa), KI610_RS15105 (WP_226495788.1, 432 aa)
  oxaloacetate + acetyl-CoA + H2O = citrate + CoA + H(+)
- AcnB, Aconitase B (COG1049; EC 4.2.1.3): KI610_RS15245 (WP_226495813.1, 862 aa)
  citrate = D-threo-isocitrate
- Icd, Isocitrate dehydrogenase (COG0538; EC 1.1.1.42): KI610_RS07455 (WP_226498024.1, 413 aa)
  D-threo-isocitrate + NADP(+) = 2-oxoglutarate + CO2 + NADPH
- IcdM, Isocitrate dehydrogenase (COG2838; EC 1.1.1.42): KI610_RS07450 (WP_226498023.1, 745 aa)
  D-threo-isocitrate + NADP(+) = 2-oxoglutarate + CO2 + NADPH
- LeuB, Isocitrate dehydrogenase (COG0473; EC 1.1.1.42): KI610_RS04620 (WP_226497499.1, 350 aa), KI610_RS13340 (WP_226495451.1, 337 aa)
  D-threo-isocitrate + NADP(+) = 2-oxoglutarate + CO2 + NADPH
- SucA, 2-oxoglutarate dehydrogenase complex, dehydrogenase (E1) component (COG0567; EC 1.2.4.2): KI610_RS15100 (WP_226495787.1, 944 aa)
  N(6)-[(R)-lipoyl]-L-lysyl-[protein] + 2-oxoglutarate + H(+) = N(6)-[(R)-S(8)-succinyldihydrolipoyl]-L-lysyl-[protein] + CO2
- SucD, Succinyl-CoA synthetase, alpha subunit (COG0074; EC 6.2.1.5): KI610_RS03660 (WP_226497336.1, 297 aa)
  succinate + ATP + CoA = succinyl-CoA + ADP + phosphate
- SucC, Succinyl-CoA synthetase, beta subunit (COG0045; EC 6.2.1.5): KI610_RS03655 (WP_226497335.1, 386 aa)
  succinate + ATP + CoA = succinyl-CoA + ADP + phosphate
- SdhA, Succinate dehydrogenase, flavoprotein subunit (COG1053; EC 1.3.5.1): KI610_RS13415 (WP_226495465.1, 565 aa), KI610_RS13585 (WP_226495496.1, 594 aa), KI610_RS15120 (WP_226495791.1, 594 aa)
  a quinone + succinate = fumarate + a quinol
- SdhB/FrdB, Succinate dehydrogenase, Fe-S protein subunit (COG0479; EC 1.3.5.1): KI610_RS15115 (WP_226495790.1, 236 aa)
  a quinone + succinate = fumarate + a quinol
- TtdA, Fumarate hydratase class I, N-terminal domain (COG1951; EC 4.2.1.2): KI610_RS14440 (WP_226495661.1, 510 aa)
  (S)-malate = fumarate + H2O
- FumA, Fumarate hydratase class I, C-terminal domain (COG1838; EC 4.2.1.2): KI610_RS14440 (WP_226495661.1, 510 aa)
  (S)-malate = fumarate + H2O
- FumC, Fumarase hydratase, class II (COG0114; EC 4.2.1.2): KI610_RS08505 (WP_226498210.1, 468 aa)
  (S)-malate = fumarate + H2O
- Mdh, Malate dehydrogenase (COG0039; EC 1.1.1.37): KI610_RS15140 (WP_226495795.1, 328 aa)
  (S)-malate + NAD(+) = oxaloacetate + NADH + H(+)
Not found in this genome: AcnA (COG1048), AllD (COG2055)
